Organism: Methylomarinovum caldicuralii IT-9, genome GCF_033126985.1 (Gammaproteobacteria); 1 of 12 orthologous groups of one pathway present.

- TadD, Flp/Tad pilus assembly pilotin TadD, contains TPR repeats (COG5010): MCIT9_RS02625 (WP_317705875.1, 592 aa), MCIT9_RS12585 (WP_317705224.1, 931 aa)
Not found in this genome: CpaA (COG4960), CpaB (COG3745), CpaC (COG4964), CpaE (COG4963), CpaF (COG4962), Flp (COG3847), RcpB (COG6008), TadB (COG4965), TadC (COG2064), TadE (COG4961), TadF (COG6007)

Pathway or system: Flp/Tad pili.
